Organism: Roseovarius tolerans. Proteins placed by automatic annotation (unreviewed entries).

Sub-pathway: FAD from FMN
Step 1 of 1: FAD synthase (EC 2.7.7.2); riboflavin kinase (EC 2.7.1.26). Genes: ribF (ROTO_15940, A0A0L6CVS8)
  FMN + ATP + H(+) = FAD + diphosphate [RHEA:17237]
  riboflavin + ATP = FMN + ADP + H(+) [RHEA:14357]

Pathway: FAD biosynthesis (cofactor biosynthesis) in Roseovarius tolerans.
